Bartonella kosoyi Tel Aviv'
===========================

Carbohydrate-active enzymes of this genome, by CAZy family (locus or protein name [GenBank protein]).
Taxonomy ID: 2133959
Lineage: cellular organisms; Bacteria; Pseudomonadati; Pseudomonadota; Alphaproteobacteria; Hyphomicrobiales; Bartonellaceae; Bartonella
Glycoside Hydrolases (GH) in 18 proteins; GlycosylTransferases (GT) in 9 proteins; Carbohydrate Esterases (CE) in 1 proteins; Carbohydrate-Binding Modules (CBM) in 2 proteins

GH23 (6): D1093_07915 [QEE09528.1]; D1093_07215 [QEE09406.1]; D1093_03465 [QEE08714.1]; D1093_00735 [QEE08205.1]; D1093_06400 [QEE09257.1]; D1093_05410 [QEE09068.1]
GH24 (7): D1093_07185 [QEE09400.1]; D1093_07595 [QEE09470.1]; D1093_02705 [QEE08576.1]; D1093_02800 [QEE08590.1]; D1093_06420 [QEE09261.1]; D1093_03500 [QEE08721.1]; D1093_09630 [QEE09808.1]
GH103 (1): D1093_02210 [QEE08482.1]
GHnc (2): D1093_01705 [QEE08393.1]; D1093_06720 [QEE09315.1]
GT4 (1): D1093_05290 [QEE09044.1]
GT19 (1): D1093_06090 [QEE09198.1]
GT28 (1): D1093_07865 (MurG) [QEE09519.1]
GT30 (1): D1093_02655 [QEE08568.1]
GT32 (1): D1093_05860 [QEE09156.1]
GT51 (2): D1093_05080 [QEE09002.1]; D1093_06580 [QEE09290.1]
GT84+GH189+GH94 (1): D1093_01735 [QEE08398.1]
GT119 (1): D1093_07870 [QEE09520.1]
CE11 (1): D1093_07830 [QEE09512.1]
CBM50 (2): D1093_05730 [QEE09130.1]; D1093_01640 (LysM) [QEE08380.1]